A KEGG organism pathway
Organism: Podarcis raffonei (Aeolian wall lizard) (Eukaryotes > Animals > Reptiles > Squamata)
Genes are placed on KEGG's reference pathway by orthology. The organism may not use every step.

## Reaction sequence 1
1. Dolichyl phosphate D-mannose + [Protein]-L-serine => (Man)1 (Ser/Thr)1. Dolichyl phosphate D-mannose + [Protein]-L-serine <=> Dolichyl phosphate + G13027 (R07620, EC 2.4.1.109). Catalysed by dolichyl-phosphate-mannose-protein mannosyltransferase: POMT1 (128406245), POMT2 (128408563).
2. (Man)1 (Ser/Thr)1 => (GlcNAc)1 (Man)1 (Ser/Thr)1. UDP-N-acetyl-D-glucosamine + G13027 <=> UDP + G13087 (R11407, EC 2.4.1.312). Catalysed by protein O-mannose beta-1,4-N-acetylglucosaminyltransferase: 128423859, POMGNT2 (128424079).
3. (GlcNAc)1 (Man)1 (Ser/Thr)1 => O-mannose core M3. G13087 + UDP-N-acetyl-D-galactosamine <=> O-mannose core M3 + UDP (R12292, EC 2.4.1.313). Catalysed by beta-1,3-N-acetylgalactosaminyltransferase 2: B3GALNT2 (128410836).
4. O-mannose core M3 => Phospho-core M3. O-mannose core M3 + ATP <=> Phospho-core M3 + ADP (R12293, EC 2.7.1.183). Catalysed by glycoprotein-mannosyl O6-kinase: POMK (128400669).
5. New starting compound: CTP + D-Ribitol 5-phosphate => CDP-ribitol. CTP + D-Ribitol 5-phosphate <=> Diphosphate + CDP-ribitol (R02921, EC 2.7.7.40). Catalysed by D-ribitol-5-phosphate cytidylyltransferase: CRPPA (128424148).
6. CDP-ribitol + Phospho-core M3 => (GalNAc)1 (GlcNAc)1 (Man)1 (Rib-ol)1 (P)2 (Ser/Thr)1. Phospho-core M3 + CDP-ribitol <=> G13093 + CMP (R12294, EC 2.7.8.-). Catalysed by fukutin: FKTN (128405452).
7. (GalNAc)1 (GlcNAc)1 (Man)1 (Rib-ol)1 (P)2 (Ser/Thr)1 => (GalNAc)1 (GlcNAc)1 (Man)1 (Rib-ol)2 (P)3 (Ser/Thr)1. G13093 + CDP-ribitol <=> G13094 + CMP (R12295, EC 2.7.8.-). Catalysed by fukutin-related protein: FKRP (128420291).
8. (GalNAc)1 (GlcNAc)1 (Man)1 (Rib-ol)2 (P)3 (Ser/Thr)1 => (GalNAc)1 (GlcNAc)1 (Man)1 (Rib-ol)2 (Xyl)1 (P)3 (Ser/Thr)1. UDP-D-xylose + G13094 <=> UDP + G13095 (R12244, EC 2.4.2.61). Catalysed by alpha-dystroglycan beta1,4-xylosyltransferase: RXYLT1 (128422130).
9. (GalNAc)1 (GlcNAc)1 (Man)1 (Rib-ol)2 (Xyl)1 (P)3 (Ser/Thr)1 => (GalNAc)1 (GlcA)1 (GlcNAc)1 (Man)1 (Rib-ol)2 (Xyl)1 (P)3 (Ser/Thr)1. G13095 + UDP-D-glucuronate <=> G13096 + UDP (R12296, EC 2.4.1.-). Catalysed by beta-1,4-glucuronyltransferase 1: B4GAT1 (128403877).
10. (GalNAc)1 (GlcA)1 (GlcNAc)1 (Man)1 (Rib-ol)2 (Xyl)1 (P)3 (Ser/Thr)1 => (GalNAc)1 (GlcA)1 (GlcNAc)1 (Man)1 (Rib-ol)2 (Xyl)2 (P)3 (Ser/Thr)1. G13096 + UDP-D-xylose <=> G13097 + UDP (R12297, EC 2.4.2.-). Catalysed by glycosyltransferase-like protein LARGE: LARGE2 (128413283), LARGE1 (128422874).
11. (GalNAc)1 (GlcA)1 (GlcNAc)1 (Man)1 (Rib-ol)2 (Xyl)2 (P)3 (Ser/Thr)1 => (GalNAc)1 (GlcA)2 (GlcNAc)1 (Man)1 (Rib-ol)2 (Xyl)2 (P)3 (Ser/Thr)1. G13097 + UDP-D-glucuronate <=> G13098 + UDP (R12298, EC 2.4.1.-). Catalysed by glycosyltransferase-like protein LARGE: LARGE2, LARGE1.

## Further reactions
(Man)1 (Ser/Thr)1 => (GlcNAc)1 (Man)1 (Ser/Thr)1. UDP-N-acetyl-D-glucosamine + G13027 <=> UDP + G13026 (R07619, EC 2.4.1.-). Catalysed by beta-1,2-N-acetylglucosaminyltransferase: POMGNT1 (128415837).
(GlcNAc)1 (Man)1 (Ser/Thr)1 => (GlcNAc)2 (Man)1 (Ser/Thr)1. UDP-N-acetyl-D-glucosamine + G13026 <=> UDP + G13028 (R07621, EC 2.4.1.-). Catalysed by mannosyl alpha-1,6-glycoprotein beta-1,6-N-acetyl-glucosaminyltransferase, isozyme B: MGAT5B (128407547).

## Other genes on the map
ST3GAL3 (128415896): N-acetyllactosaminide alpha-2,3-sialyltransferase (sialyltransferase 6) [K00781; EC 2.4.3.6]
FUT9 (128410358): 4-galactosyl-N-acetylglucosaminide 3-alpha-L-fucosyltransferase [K03663; EC 2.4.1.152]
FUT4 (128412555): galactoside alpha-1,3-fucosyltransferase 4 [K07632; EC 2.4.1.-]
B4GALT1 (128404702): beta-1,4-galactosyltransferase 1 [K07966; EC 2.4.1.22, 2.4.1.90, 2.4.1.38, 2.4.1.-]
B4GALT2 (128415889): beta-1,4-galactosyltransferase 2 isoform X1 [K07967; EC 2.4.1.22, 2.4.1.90, 2.4.1.38, 2.4.1.-]
B4GALT3 (128403630): beta-1,4-galactosyltransferase 3 [K07968; EC 2.4.1.90, 2.4.1.38, 2.4.1.-]
128412742: beta-1,4-galactosyltransferase 3 [K07968; EC 2.4.1.90, 2.4.1.38, 2.4.1.-]
CHST10 (128411782): carbohydrate 3-sulfotransferase 10 [K09674; EC 2.8.2.-]
B3GAT2 (128410244): galactosylgalactosylxylosylprotein 3-beta-glucuronosyltransferase 2 [K10157; EC 2.4.1.135]

The pathway described above: Mannose type O-glycan biosynthesis - Podarcis raffonei (Aeolian wall lizard)
KEGG pathway praf00515
Class: Metabolism > Glycan biosynthesis and metabolism

## Modules complete in this genome
O-glycan biosynthesis, mannose type (core M3) (M00872)
